A KEGG organism pathway
Organism: Vitreoscilla sp. C1 (Prokaryotes > Bacteria > Betaproteobacteria > Vitreoscilla)
Projected from a reference pathway through KEGG orthologs, so not all of it need apply to this organism.

[Reaction sequence 1]
(1) Pyruvate + Thiamin diphosphate => 2-(alpha-Hydroxyethyl)thiamine diphosphate. Pyruvate + Thiamin diphosphate <=> 2-(alpha-Hydroxyethyl)thiamine diphosphate + CO2 (R00014, EC 1.2.4.1). Catalysed by pyruvate dehydrogenase E1 component: ADP71_19450.
(2) 2-(alpha-Hydroxyethyl)thiamine diphosphate + Enzyme N6-(lipoyl)lysine <=> [Dihydrolipoyllysine-residue acetyltransferase] S-acetyldihydrolipoyllysine + Thiamin diphosphate (R03270, EC 1.2.4.1). Catalysed by pyruvate dehydrogenase E1 component: ADP71_19450.
(3) [Dihydrolipoyllysine-residue acetyltransferase] S-acetyldihydrolipoyllysine <=> Acetyl-CoA + Enzyme N6-(dihydrolipoyl)lysine. Acetyl-CoA + Enzyme N6-(dihydrolipoyl)lysine <=> CoA + [Dihydrolipoyllysine-residue acetyltransferase] S-acetyldihydrolipoyllysine (R02569, EC 2.3.1.12). Catalysed by pyruvate dehydrogenase E2 component (dihydrolipoyllysine-residue acetyltransferase): ADP71_19440.
* Alternative to steps 1-3: Pyruvate => Acetyl-CoA. Pyruvate + CoA + NAD+ <=> Acetyl-CoA + CO2 + NADH + H+ (R00209, EC 1.2.1.104). Catalysed by pyruvate dehydrogenase E1 component: ADP71_19450; dihydrolipoyl dehydrogenase: ADP71_19400, ADP71_26130, ADP71_26560; pyruvate dehydrogenase E2 component (dihydrolipoyllysine-residue acetyltransferase): ADP71_19440.
(4) Enzyme N6-(dihydrolipoyl)lysine <=> Enzyme N6-(lipoyl)lysine. Enzyme N6-(dihydrolipoyl)lysine + NAD+ <=> Enzyme N6-(lipoyl)lysine + NADH + H+ (R07618, EC 1.8.1.4). Catalysed by dihydrolipoyl dehydrogenase: ADP71_19400, ADP71_26130, ADP71_26560.

[Reaction sequence 2]
(1) Phosphoenolpyruvate + CO2 => Oxaloacetate. Orthophosphate + Oxaloacetate <=> H2O + Phosphoenolpyruvate + CO2 (R00345, EC 4.1.1.31). Catalysed by phosphoenolpyruvate carboxylase: ADP71_00340.
(2) Oxaloacetate <=> (S)-Malate. (S)-Malate + NAD+ <=> Oxaloacetate + NADH + H+ (R00342, EC 1.1.1.37). Catalysed by malate dehydrogenase: ADP71_26270.

[Further reactions]
* (S)-Malate <=> Pyruvate + CO2. (S)-Malate + NADP+ <=> Pyruvate + CO2 + NADPH + H+ (R00216, EC 1.1.1.40). Catalysed by malate dehydrogenase (oxaloacetate-decarboxylating)(NADP+): ADP71_20100.
* Pyruvate <=> Phosphoenolpyruvate. ATP + Pyruvate + H2O <=> AMP + Phosphoenolpyruvate + Orthophosphate (R00199, EC 2.7.9.2). Catalysed by pyruvate, water dikinase: ADP71_22570.
* Acetate <=> Acetyl adenylate. ATP + Acetate <=> Diphosphate + Acetyl adenylate (R00316, EC 6.2.1.1). Catalysed by acetyl-CoA synthetase: ADP71_09880.
* Acetyl adenylate <=> Acetyl-CoA. Acetyl adenylate + CoA <=> AMP + Acetyl-CoA (R00236, EC 6.2.1.1). Catalysed by acetyl-CoA synthetase: ADP71_09880.
* Acetyl-CoA => Acetoacetyl-CoA. 2 Acetyl-CoA <=> CoA + Acetoacetyl-CoA (R00238, EC 2.3.1.9). Catalysed by acetyl-CoA C-acetyltransferase: ADP71_12340.
* Acetyl-CoA => (S)-Malate. (S)-Malate + CoA <=> Acetyl-CoA + H2O + Glyoxylate (R00472, EC 2.3.3.9). Catalysed by malate synthase: ADP71_19780.
* Acetate <=> Acetyl-CoA. Succinyl-CoA + Acetate <=> Acetyl-CoA + Succinate (R10343, EC 2.8.3.18). Catalysed by succinyl-CoA:acetate CoA-transferase: ADP71_10000.
* Acetyl-CoA => Malonyl-CoA. ATP + Acetyl-CoA + HCO3- <=> ADP + Orthophosphate + Malonyl-CoA (R00742, EC 6.4.1.2). Catalysed by acetyl-CoA carboxylase, biotin carboxylase subunit: ADP71_16750; acetyl-CoA carboxylase carboxyl transferase subunit alpha: ADP71_07800; acetyl-CoA carboxylase carboxyl transferase subunit beta: ADP71_04930; acetyl-CoA carboxylase biotin carboxyl carrier protein: ADP71_16740.
* Acetyl-CoA => alpha-Isopropylmalate. alpha-Isopropylmalate + CoA <=> Acetyl-CoA + 3-Methyl-2-oxobutanoic acid + H2O (R01213, EC 2.3.3.13). Catalysed by 2-isopropylmalate synthase: ADP71_01230.
* (S)-Malate <=> Fumarate. (S)-Malate <=> Fumarate + H2O (R01082, EC 4.2.1.2). Catalysed by fumarate hydratase, class I: ADP71_19630; fumarate hydratase, class II: ADP71_20190.
* (S)-Lactate => Pyruvate. (S)-Lactate + 2 Ferricytochrome c <=> Pyruvate + 2 Ferrocytochrome c + 2 H+ (R00196, EC 1.1.2.3). Catalysed by L-lactate dehydrogenase (cytochrome): ADP71_08730.
* Acetaldehyde <=> Acetate. Acetaldehyde + NAD+ + H2O <=> Acetate + NADH + H+ (R00710, EC 1.2.1.3). Catalysed by aldehyde dehydrogenase (NAD+): ADP71_03820.
* Acetaldehyde <=> Acetate. Acetaldehyde + NADP+ + H2O <=> Acetate + NADPH + H+ (R00711, EC 1.2.1.-). Catalysed by aldehyde dehydrogenase: ADP71_27660.
* Ethanol <=> Acetaldehyde. Ethanol + NAD+ <=> Acetaldehyde + NADH + H+ (R00754, EC 1.1.1.1). Catalysed by S-(hydroxymethyl)glutathione dehydrogenase / alcohol dehydrogenase: ADP71_18850.
* (R)-S-Lactoylglutathione => (R)-Lactate. (R)-S-Lactoylglutathione + H2O <=> Glutathione + (R)-Lactate (R01736, EC 3.1.2.6). Catalysed by hydroxyacylglutathione hydrolase: ADP71_11500, ADP71_22940.
* (R)-S-Lactoylglutathione <=> Methylglyoxal. (R)-S-Lactoylglutathione <=> Glutathione + Methylglyoxal (R02530, EC 4.4.1.5). Catalysed by lactoylglutathione lyase: ADP71_23410.

Name of this pathway: Pyruvate metabolism - Vitreoscilla sp. C1
KEGG pathway vit00620
Class: Metabolism > Carbohydrate metabolism

[Modules complete in this genome]
* CAM (Crassulacean acid metabolism), dark (M00168)
* Pyruvate oxidation, pyruvate => acetyl-CoA (M00307)
